Organism: Neotamlana nanhaiensis. Proteins placed by automatic annotation (unreviewed entries).

Member: glycine hydroxymethyltransferase (EC 2.1.2.1). Genes: glyA (PK35_08905, A0A0D7W2Y6)
  (6R)-5,10-methylene-5,6,7,8-tetrahydrofolate + glycine + H2O = (6S)-5,6,7,8-tetrahydrofolate + L-serine [RHEA:15481]
Member: methylenetetrahydrofolate reductase (NADH) (EC 1.5.1.54); methylenetetrahydrofolate reductase [NAD(P)H] (EC 1.5.1.20). Genes: PK35_10050 (A0A0D7W1F9)
  (6S)-5-methyl-5,6,7,8-tetrahydrofolate + NAD(+) = (6R)-5,10-methylene-5,6,7,8-tetrahydrofolate + NADH + H(+) [RHEA:19821]
Member: methylenetetrahydrofolate dehydrogenase (NADP(+)) (EC 1.5.1.5); methenyltetrahydrofolate cyclohydrolase (EC 3.5.4.9). Genes: folD (PK35_10205, A0A0D7W0F0)
  (6R)-5,10-methylene-5,6,7,8-tetrahydrofolate + NADP(+) = (6R)-5,10-methenyltetrahydrofolate + NADPH [RHEA:22812]
  (6R)-5,10-methenyltetrahydrofolate + H2O = (6R)-10-formyltetrahydrofolate + H(+) [RHEA:23700]

Pathway: tetrahydrofolate interconversion (one-carbon metabolism) in Neotamlana nanhaiensis.
